TCA cycle, glyoxylate bypass in Oleispira antarctica RB-8

Genome GCA_000967895.1 (Gammaproteobacteria); 2 of 2 orthologous groups present.

- AceA, Isocitrate lyase (COG2224; EC 4.1.3.1): OLEAN_C12850 (CCK75461.1, 527 aa)
  D-threo-isocitrate = glyoxylate + succinate
- AceB, Malate synthase (COG2225; EC 2.3.3.9): OLEAN_C20790 (CCK76255.1, 724 aa)
  glyoxylate + acetyl-CoA + H2O = (S)-malate + CoA + H(+)
